Organism: Mus musculus (translated from human by orthology)

Regulation collected from pathway and interaction resources:
- Ripk2 (Receptor-interacting serine/threonine-protein kinase 2) acts on [this gene product] [BioGRID, DOMINO, DeathDomain, HINT, HPRD, InnateDB, IntAct, Macrophage, PhosphoPoint, SPIKE, Wang; PMID 11087742, 19592251, 15620648, 18775659, 19337385, 19464198, 22470564, 22665475, 16492792, 16552041, 16714539, 17054981, 19266573, 21931826, 22829933, 27812135, 19667203, 24790089, 35273242, 11894098]
- Erbin (Erbin) inhibits [this gene product] [HINT, HPRD, InnateDB, IntAct, KEGG, Lit-BM-17, Macrophage, Wang; PMID 16203728, 16714539, 19266573, 30833792, 18684957, 19853919, 16714530]
- Nlrc4 (NLR family CARD domain-containing protein 4) inhibits [this gene product] [DeathDomain, HPRD, InnateDB, Macrophage; PMID 11472070, 15107016]
- Hsp90aa1 (Heat shock protein HSP 90-alpha) activates [this gene product] [SIGNOR; PMID 23019338]
- Hsp90ab1 (Heat shock protein HSP 90-beta) activates [this gene product] [SIGNOR; PMID 23019338]
- Hspa1a (Heat shock 70 kDa protein 1A) activates [this gene product] [InnateDB, SIGNOR; PMID 24790089]
- Hspa1b (Heat shock 70 kDa protein 1B) activates [this gene product] [InnateDB, SIGNOR; PMID 24790089]
- Signalling regulators without a cited paper, each activates [this gene product]: Cd86 [Wang]
- Signalling regulators without a cited paper, each inhibits [this gene product]: Tmpo [KEGG]
- Nfkb1 (Nuclear factor NF-kappa-B p105 subunit) induces transcription of [this gene product] [ExTRI, RegNetwork, TRED, TRRUST, DoRothEA confidence A; PMID 12194982, 12671897]
- Rela (Transcription factor p65) induces transcription of [this gene product] [ExTRI, HOCOMOCO, IntAct, JASPAR, DoRothEA confidence C; PMID 12194982, 18284470]
- Ar (Androgen receptor) regulates transcription of [this gene product] [HTRIdb; PMID 20610535]
- Foxp3 (Forkhead box protein P3) regulates transcription of [this gene product] [HTRIdb; PMID 20554955]
- Nr1i2 (Nuclear receptor subfamily 1 group I member 2) represses transcription of [this gene product] [TRRUST, DoRothEA confidence D; PMID 14688115]
- Binding partners, no direction known: Card9 [InnateDB, Macrophage; PMID 17187069, 24960071]; Casp1 [HINT, InnateDB; PMID 15107016, 18511561]; [this gene product] [HINT, InnateDB; PMID 16492792, 19337385]; Sugt1 [HINT, InnateDB; PMID 17420470, 17435760]; Trim27 [InnateDB, IntAct, Lit-BM-17; PMID 22829933]; Vim [HINT, IntAct, Lit-BM-17; PMID 21699783, 22684479, 27812135]; Xiap [HINT, InnateDB; PMID 19667203, 23818254]

Target: Nod2
Identifier: Q8K3Z0
Protein name: Nucleotide-binding oligomerization domain-containing protein 2